# Lipoic acid metabolism - Halosquirtibacter laminarini
KEGG pathway hlam00785
Organism: Halosquirtibacter laminarini (Prokaryotes > Bacteria > Bacteroidota > Halosquirtibacter)
Genes are placed on KEGG's reference pathway by orthology. The organism may not use every step.
Only part of this genome's gene assignments is listed here.
Class: Metabolism > Metabolism of cofactors and vitamins

Lipoic acid biosynthesis, plants and bacteria, octanoyl-ACP => dihydrolipoyl-E2/H (module M00881, complete in this genome):
(1) Octanoyl-[acp] => [Lipoyl-carrier protein E2]-N6-octanoyl-L-lysine. Octanoyl-[acp] + Lipoyl-carrier protein E2 <=> [Lipoyl-carrier protein E2]-N6-octanoyl-L-lysine + Acyl-carrier protein (R12427, EC 2.3.1.181). Catalysed by lipoyl(octanoyl) transferase: lipB (K4L44_15045).
(2) [Lipoyl-carrier protein E2]-N6-octanoyl-L-lysine => Enzyme N6-(dihydrolipoyl)lysine. [Lipoyl-carrier protein E2]-N6-octanoyl-L-lysine + [Fe-S] cluster scaffold protein carrying a [4Fe-4S]2+ cluster + 2 S-Adenosyl-L-methionine + 2 Reduced [2Fe-2S] ferredoxin + 8 H+ <=> Enzyme N6-(dihydrolipoyl)lysine + [Fe-S] cluster scaffold protein + 2 Hydrogen sulfide + 4 Fe2+ + 2 L-Methionine + 2 5'-Deoxyadenosine + 2 Oxidized [2Fe-2S] ferredoxin (R12423, EC 2.8.1.8). Catalysed by lipoyl synthase: lipA (K4L44_15050).
(3) From the substrate of step 1: Octanoyl-[acp] => [Glycine cleavage system H]-N6-octanoyl-L-lysine. Octanoyl-[acp] + Glycine cleavage system H <=> [Glycine cleavage system H]-N6-octanoyl-L-lysine + Acyl-carrier protein (R12428, EC 2.3.1.181). Catalysed by lipoyl(octanoyl) transferase: lipB.
(4) [Glycine cleavage system H]-N6-octanoyl-L-lysine => Dihydrolipoylprotein. [Glycine cleavage system H]-N6-octanoyl-L-lysine + [Fe-S] cluster scaffold protein carrying a [4Fe-4S]2+ cluster + 2 S-Adenosyl-L-methionine + 2 Reduced [2Fe-2S] ferredoxin + 8 H+ <=> Dihydrolipoylprotein + [Fe-S] cluster scaffold protein + 2 Hydrogen sulfide + 4 Fe2+ + 2 L-Methionine + 2 5'-Deoxyadenosine + 2 Oxidized [2Fe-2S] ferredoxin (R12424, EC 2.8.1.8). Catalysed by lipoyl synthase: lipA.

Glycine cleavage system (module M00621, complete in this genome):
(1) Glycine + Lipoylprotein <=> [Protein]-S8-aminomethyldihydrolipoyllysine + CO2 (R03425, EC 1.4.4.2). Catalysed by glycine cleavage system P protein (glycine dehydrogenase): gcvP (K4L44_13400).
(2) [Protein]-S8-aminomethyldihydrolipoyllysine + Tetrahydrofolate <=> Dihydrolipoylprotein + 5,10-Methylenetetrahydrofolate + Ammonia (R04125, EC 2.1.2.10). Catalysed by glycine cleavage system T protein (aminomethyltransferase): gcvT (K4L44_09995).
(3) Dihydrolipoylprotein <=> Lipoylprotein. Dihydrolipoylprotein + NAD+ <=> Lipoylprotein + NADH + H+ (R03815, EC 1.8.1.4). Catalysed by dihydrolipoyl dehydrogenase: K4L44_03635.
(4) From the substrate of step 2: Glycine + Tetrahydrofolate => Ammonia + 5,10-Methylenetetrahydrofolate. Glycine + Tetrahydrofolate + NAD+ <=> 5,10-Methylenetetrahydrofolate + Ammonia + CO2 + NADH + H+ (R01221, EC 1.4.1.27). Catalysed by glycine cleavage system P protein (glycine dehydrogenase): gcvP; dihydrolipoyl dehydrogenase: K4L44_03635; glycine cleavage system T protein (aminomethyltransferase): gcvT; glycine cleavage system H protein: gcvH (K4L44_17120).

Further reactions:
* Enzyme N6-(dihydrolipoyl)lysine <=> Enzyme N6-(lipoyl)lysine. Enzyme N6-(dihydrolipoyl)lysine + NAD+ <=> Enzyme N6-(lipoyl)lysine + NADH + H+ (R07618, EC 1.8.1.4). Catalysed by dihydrolipoyl dehydrogenase: K4L44_03635.
* Links Thiamin diphosphate + 3-Methyl-2-oxobutanoic acid and 2-Methyl-1-hydroxypropyl-ThPP. 3-Methyl-2-oxobutanoic acid + Thiamin diphosphate <=> 2-Methyl-1-hydroxypropyl-ThPP + CO2 (R07599, EC 1.2.4.4). Catalysed by 2-oxoisovalerate dehydrogenase E1 component: K4L44_07315.
* Links 2-Methyl-1-hydroxypropyl-ThPP + Enzyme N6-(lipoyl)lysine and Thiamin diphosphate + [Dihydrolipoyllysine-residue (2-methylpropanoyl)transferase] S-(2-methylpropanoyl)dihydrolipoyllysine. 2-Methyl-1-hydroxypropyl-ThPP + Enzyme N6-(lipoyl)lysine <=> [Dihydrolipoyllysine-residue (2-methylpropanoyl)transferase] S-(2-methylpropanoyl)dihydrolipoyllysine + Thiamin diphosphate (R07600, EC 1.2.4.4). Catalysed by 2-oxoisovalerate dehydrogenase E1 component: K4L44_07315.
* Links Thiamin diphosphate + 4-Methyl-2-oxopentanoate and 3-Methyl-1-hydroxybutyl-ThPP. 4-Methyl-2-oxopentanoate + Thiamin diphosphate <=> 3-Methyl-1-hydroxybutyl-ThPP + CO2 (R07601, EC 1.2.4.4). Catalysed by 2-oxoisovalerate dehydrogenase E1 component: K4L44_07315.
* Links 3-Methyl-1-hydroxybutyl-ThPP + Enzyme N6-(lipoyl)lysine and Thiamin diphosphate + [Dihydrolipoyllysine-residue (2-methylpropanoyl)transferase] S-(3-methylbutanoyl)dihydrolipoyllysine. 3-Methyl-1-hydroxybutyl-ThPP + Enzyme N6-(lipoyl)lysine <=> [Dihydrolipoyllysine-residue (2-methylpropanoyl)transferase] S-(3-methylbutanoyl)dihydrolipoyllysine + Thiamin diphosphate (R07602, EC 1.2.4.4). Catalysed by 2-oxoisovalerate dehydrogenase E1 component: K4L44_07315.
* Links Thiamin diphosphate + (S)-3-Methyl-2-oxopentanoic acid and 2-Methyl-1-hydroxybutyl-ThPP. (S)-3-Methyl-2-oxopentanoic acid + Thiamin diphosphate <=> 2-Methyl-1-hydroxybutyl-ThPP + CO2 (R07603, EC 1.2.4.4). Catalysed by 2-oxoisovalerate dehydrogenase E1 component: K4L44_07315.
* Links 2-Methyl-1-hydroxybutyl-ThPP + Enzyme N6-(lipoyl)lysine and Thiamin diphosphate + [Dihydrolipoyllysine-residue (2-methylpropanoyl)transferase] S-(2-methylbutanoyl)dihydrolipoyllysine. 2-Methyl-1-hydroxybutyl-ThPP + Enzyme N6-(lipoyl)lysine <=> [Dihydrolipoyllysine-residue (2-methylpropanoyl)transferase] S-(2-methylbutanoyl)dihydrolipoyllysine + Thiamin diphosphate (R07604, EC 1.2.4.4). Catalysed by 2-oxoisovalerate dehydrogenase E1 component: K4L44_07315.
* [Dihydrolipoyllysine-residue succinyltransferase] S-glutaryldihydrolipoyllysine => Enzyme N6-(dihydrolipoyl)lysine + Glutaryl-CoA. Glutaryl-CoA + Enzyme N6-(dihydrolipoyl)lysine <=> CoA + [Dihydrolipoyllysine-residue succinyltransferase] S-glutaryldihydrolipoyllysine (R02571, EC 2.3.1.61). Catalysed by 2-oxoglutarate dehydrogenase E2 component (dihydrolipoamide succinyltransferase): odhB (K4L44_00985).
* [Dihydrolipoyllysine-residue succinyltransferase] S-succinyldihydrolipoyllysine => Succinyl-CoA + Enzyme N6-(dihydrolipoyl)lysine. Succinyl-CoA + Enzyme N6-(dihydrolipoyl)lysine <=> CoA + [Dihydrolipoyllysine-residue succinyltransferase] S-succinyldihydrolipoyllysine (R02570, EC 2.3.1.61). Catalysed by 2-oxoglutarate dehydrogenase E2 component (dihydrolipoamide succinyltransferase): odhB.

Modules complete in this genome:
* Glycine cleavage system (M00621)
* Pyruvate oxidation, pyruvate => acetyl-CoA (M00307)
* Lipoic acid biosynthesis, plants and bacteria, octanoyl-ACP => dihydrolipoyl-E2/H (M00881)
